Biotin metabolism - Dermabacter hominis
KEGG pathway dhm00780
Organism: Dermabacter hominis (Prokaryotes > Bacteria > Actinomycetota > Dermabacter)
Projected from a reference pathway through KEGG orthologs, so not all of it need apply to this organism.
Class: Metabolism > Metabolism of cofactors and vitamins

[Reactions]
  Malonyl-[acp] methyl ester => 3-Ketoglutaryl-[acp] methyl ester. Malonyl-[acp] methyl ester + Malonyl-[acyl-carrier protein] <=> 3-Ketoglutaryl-[acp] methyl ester + CO2 + Acyl-carrier protein (R10115, EC 2.3.1.179). Catalysed by 3-oxoacyl-[acyl-carrier-protein] synthase II: CYJ49_001025.
  3-Ketoglutaryl-[acp] methyl ester => 3-Hydroxyglutaryl-[acp] methyl ester. 3-Ketoglutaryl-[acp] methyl ester + NADPH + H+ <=> 3-Hydroxyglutaryl-[acp] methyl ester + NADP+ (R10116, EC 1.1.1.100). Catalysed by 3-oxoacyl-[acyl-carrier protein] reductase: fabG (CYJ49_000655).
  Glutaryl-[acp] methyl ester => 3-Ketopimeloyl-[acp] methyl ester. Glutaryl-[acp] methyl ester + Malonyl-[acyl-carrier protein] <=> 3-Ketopimeloyl-[acp] methyl ester + CO2 + Acyl-carrier protein (R10119, EC 2.3.1.179). Catalysed by 3-oxoacyl-[acyl-carrier-protein] synthase II: CYJ49_001025.
  3-Ketopimeloyl-[acp] methyl ester => 3-Hydroxypimeloyl-[acp] methyl ester. 3-Ketopimeloyl-[acp] methyl ester + NADPH + H+ <=> 3-Hydroxypimeloyl-[acp] methyl ester + NADP+ (R10120, EC 1.1.1.100). Catalysed by 3-oxoacyl-[acyl-carrier protein] reductase: fabG.
  Biotin => Biotinyl-5'-AMP. ATP + Biotin <=> Diphosphate + Biotinyl-5'-AMP (R01074, EC 6.3.4.15). Catalysed by BirA family transcriptional regulator, biotin operon repressor / biotin---[acetyl-CoA-carboxylase] ligase: CYJ49_009015.
  Biotinyl-5'-AMP => Holo-[carboxylase]. Biotinyl-5'-AMP + Apo-[carboxylase] <=> AMP + Holo-[carboxylase] (R05145, EC 6.3.4.15). Catalysed by BirA family transcriptional regulator, biotin operon repressor / biotin---[acetyl-CoA-carboxylase] ligase: CYJ49_009015.
